Lipoate biosynthesis in Clostridium tetani E88 Massachusetts

Genome GCF_000007625.1 (Clostridia); 1 of 3 orthologous groups present.

- LplA, Lipoate-protein ligase A (COG0095; EC 6.3.1.20): CTC_RS10495 (WP_011100205.1, 332 aa)
Not found in this genome: LipA (COG0320), LipB (COG0321)
